MapMan bin: Multi-process regulation > phosphatidylinositol and inositol phosphate system > degradation
Species: Medicago truncatula
Database: MapMan bin assignment (PLAZA 5.0)
Identifier: 27.5.2
Parent bin: Multi-process regulation > phosphatidylinositol and inositol phosphate system
Child terms with annotated genes: Multi-process regulation > phosphatidylinositol and inositol phosphate system > degradation > myo-inositol-1-phosphate phosphatase (1); Multi-process regulation > phosphatidylinositol and inositol phosphate system > degradation > inositol-phosphate monophosphatase (IMPL) (1); Multi-process regulation > phosphatidylinositol and inositol phosphate system > degradation > inositol-polyphosphate 1-phosphatase (SAL) (1); Multi-process regulation > phosphatidylinositol and inositol phosphate system > degradation > 5-phosphatase activities (17); Multi-process regulation > phosphatidylinositol and inositol phosphate system > degradation > phosphoinositide 3-phosphatase (PTEN) (3); Multi-process regulation > phosphatidylinositol and inositol phosphate system > degradation > phosphatidylinositol 3-phosphate phosphatase (MTM) (2); Multi-process regulation > phosphatidylinositol and inositol phosphate system > degradation > SAC phosphoinositide phosphatase activities (7); Multi-process regulation > phosphatidylinositol and inositol phosphate system > degradation > phosphatidylinositol phospholipase C (PI-PLC) (9)

Multi-process regulation > phosphatidylinositol and inositol phosphate system > degradation > myo-inositol-1-phosphate phosphatase (1):
- Medtr2g026060

Multi-process regulation > phosphatidylinositol and inositol phosphate system > degradation > inositol-phosphate monophosphatase (IMPL) (1):
- Medtr0151s0030

Multi-process regulation > phosphatidylinositol and inositol phosphate system > degradation > inositol-polyphosphate 1-phosphatase (SAL) (1):
Medtr4g094672

Multi-process regulation > phosphatidylinositol and inositol phosphate system > degradation > 5-phosphatase activities (17):
Medtr1g021730, Medtr8g043480, Medtr7g095260, Medtr6g092670, Medtr6g042240, Medtr5g006820, Medtr6g072010, Medtr1g103330, Medtr8g091360, Medtr6g009260, Medtr1g078100, Medtr7g100070, Medtr5g014090, Medtr1g038810, Medtr1g097690, Medtr1g071680, Medtr4g098850

Multi-process regulation > phosphatidylinositol and inositol phosphate system > degradation > phosphoinositide 3-phosphatase (PTEN) (3):
- Medtr1g107540
- Medtr5g016550
- Medtr7g012250

Multi-process regulation > phosphatidylinositol and inositol phosphate system > degradation > phosphatidylinositol 3-phosphate phosphatase (MTM) (2):
Medtr1g092570 Medtr1g492590

Multi-process regulation > phosphatidylinositol and inositol phosphate system > degradation > SAC phosphoinositide phosphatase activities (7):
Medtr4g032925, Medtr4g032935, Medtr4g087530, Medtr4g124630, Medtr5g023960, Medtr7g068890, Medtr8g022740

Multi-process regulation > phosphatidylinositol and inositol phosphate system > degradation > phosphatidylinositol phospholipase C (PI-PLC) (9):
Medtr3g069280, Medtr3g070560, Medtr3g070710, Medtr3g070720, Medtr5g071010, Medtr5g071040, Medtr5g082580, Medtr5g082590, Medtr5g082620
